# RNA biosynthesis > RNA polymerase II-dependent transcription > transcription elongation > PAF1C transcription initiation and elongation complex > component VIP5/RTF1

Organism: Beta vulgaris subsp. vulgaris
Source: MapMan bin assignment (MapMan store resource 534)

Genes assigned to this bin (3):
- bv3_064270_htyk
- bv8_183670_ymne
- bv8_195940_kfta

Identifier: 15.3.5.1.3
Parent bin: RNA biosynthesis > RNA polymerase II-dependent transcription > transcription elongation > PAF1C transcription initiation and elongation complex
